MapMan bin: External stimuli response > toxic compounds > arsenic > vacuolar sequestration > glutathione S-conjugate transporter
Species: Chara braunii
Database: MapMan bin assignment (PLAZA 5.0)
Identifier: 26.7.2.4.1
Parent bin: External stimuli response > toxic compounds > arsenic > vacuolar sequestration

Genes assigned to this bin (2):
- CBR_g37475
- CBR_g9052
